Organism: Coffea canephora
Source: MapMan bin assignment (PLAZA 5.0)

Assembly protein (1):
Cc04_g03580

NDC80 outer complex (4):
Cc05_g01720, Cc04_g12560, Cc02_g22580, Cc02_g22230

Center protein (1):
Cc04_g07860

MapMan bin: Cell cycle organisation > mitosis and meiosis > chromosome segregation > kinetochore proteins
Identifier: 13.3.2.3
Parent bin: Cell cycle organisation > mitosis and meiosis > chromosome segregation
Child terms with annotated genes: Cell cycle organisation > mitosis and meiosis > chromosome segregation > kinetochore proteins > kinetochore assembly protein (CENP-C) (1); Cell cycle organisation > mitosis and meiosis > chromosome segregation > kinetochore proteins > NDC80 outer kinetochore complex (4); Cell cycle organisation > mitosis and meiosis > chromosome segregation > kinetochore proteins > center kinetochore protein (Mis12) (1)
